A KEGG organism pathway
Organism: Bartonella elizabethae (Prokaryotes > Bacteria > Alphaproteobacteria > Bartonella)
The steps and any description are KEGG's general ones. This genome's genes are matched to them by orthology.

Reactions
* UDP-N-acetyl-alpha-D-glucosamine => UDP-N-acetyl-3-(1-carboxyvinyl)-D-glucosamine. Phosphoenolpyruvate + UDP-N-acetyl-alpha-D-glucosamine <=> UDP-N-acetyl-3-(1-carboxyvinyl)-D-glucosamine + Orthophosphate (R00660, EC 2.5.1.7). Catalysed by UDP-N-acetylglucosamine 1-carboxyvinyltransferase: murA_3 (NCTC12898_01310).
* UDP-N-acetyl-3-(1-carboxyvinyl)-D-glucosamine => UDP-N-acetylmuramate. UDP-N-acetylmuramate + NAD+ <=> UDP-N-acetyl-3-(1-carboxyvinyl)-D-glucosamine + NADH + H+ (R03191, EC 1.3.1.98). Catalysed by UDP-N-acetylmuramate dehydrogenase: murB (NCTC12898_01028).
* UDP-N-acetylmuramate => UDP-N-acetylmuramoyl-L-alanine. ATP + UDP-N-acetylmuramate + L-Alanine <=> ADP + Orthophosphate + UDP-N-acetylmuramoyl-L-alanine (R03193, EC 6.3.2.8). Catalysed by UDP-N-acetylmuramate--alanine ligase: murC (NCTC12898_01029).
* UDP-N-acetylmuramoyl-L-alanine => UDP-N-acetylmuramoyl-L-alanyl-D-glutamate. ATP + UDP-N-acetylmuramoyl-L-alanine + D-Glutamate <=> ADP + Orthophosphate + UDP-N-acetylmuramoyl-L-alanyl-D-glutamate (R02783, EC 6.3.2.9). Catalysed by UDP-N-acetylmuramoylalanine--D-glutamate ligase: murD (NCTC12898_01032).
* UDP-N-acetylmuramoyl-L-alanyl-gamma-D-glutamyl-L-lysine + D-Alanyl-D-alanine => UDPMurNAc(oyl-L-Ala-D-gamma-Glu-L-Lys-D-Ala-D-Ala). ATP + UDP-N-acetylmuramoyl-L-alanyl-gamma-D-glutamyl-L-lysine + D-Alanyl-D-alanine <=> ADP + Orthophosphate + UDPMurNAc(oyl-L-Ala-D-gamma-Glu-L-Lys-D-Ala-D-Ala) (R04573, EC 6.3.2.10). Catalysed by UDP-N-acetylmuramoyl-tripeptide--D-alanyl-D-alanine ligase: murF (NCTC12898_01034).
* UDPMurNAc(oyl-L-Ala-D-gamma-Glu-L-Lys-D-Ala-D-Ala) + di-trans,poly-cis-Undecaprenyl phosphate => MurAc(oyl-L-Ala-D-gamma-Glu-L-Lys-D-Ala-D-Ala)-diphospho-undecaprenol. UDPMurNAc(oyl-L-Ala-D-gamma-Glu-L-Lys-D-Ala-D-Ala) + di-trans,poly-cis-Undecaprenyl phosphate <=> UMP + MurAc(oyl-L-Ala-D-gamma-Glu-L-Lys-D-Ala-D-Ala)-diphospho-undecaprenol (R05629, EC 2.7.8.13). Catalysed by phospho-N-acetylmuramoyl-pentapeptide-transferase: mraY (NCTC12898_01033).
* MurAc(oyl-L-Ala-D-gamma-Glu-L-Lys-D-Ala-D-Ala)-diphospho-undecaprenol => Undecaprenyl-diphospho-N-acetylmuramoyl-(N-acetylglucosamine)-L-alanyl-gamma-D-glutamyl-L-lysyl-D-alanyl-D-alanine. MurAc(oyl-L-Ala-D-gamma-Glu-L-Lys-D-Ala-D-Ala)-diphospho-undecaprenol + UDP-N-acetyl-alpha-D-glucosamine <=> Undecaprenyl-diphospho-N-acetylmuramoyl-(N-acetylglucosamine)-L-alanyl-gamma-D-glutamyl-L-lysyl-D-alanyl-D-alanine + UDP (R05662, EC 2.4.1.227). Catalysed by UDP-N-acetylglucosamine--N-acetylmuramyl-(pentapeptide) pyrophosphoryl-undecaprenol N-acetylglucosamine transferase: murG (NCTC12898_01030).
* UDP-N-acetylmuramoyl-L-alanyl-D-glutamate => UDP-N-acetylmuramoyl-L-alanyl-gamma-D-glutamyl-meso-2,6-diaminopimelate. ATP + UDP-N-acetylmuramoyl-L-alanyl-D-glutamate + meso-2,6-Diaminoheptanedioate <=> ADP + Orthophosphate + UDP-N-acetylmuramoyl-L-alanyl-gamma-D-glutamyl-meso-2,6-diaminopimelate (R02788, EC 6.3.2.13). Catalysed by UDP-N-acetylmuramoyl-L-alanyl-D-glutamate--2,6-diaminopimelate ligase: murE (NCTC12898_01035).
* UDP-N-acetylmuramoyl-L-alanyl-gamma-D-glutamyl-meso-2,6-diaminopimelate + D-Alanyl-D-alanine => UDP-N-acetylmuramoyl-L-alanyl-D-glutamyl-6-carboxy-L-lysyl-D-alanyl-D-alanine. ATP + UDP-N-acetylmuramoyl-L-alanyl-gamma-D-glutamyl-meso-2,6-diaminopimelate + D-Alanyl-D-alanine <=> ADP + Orthophosphate + UDP-N-acetylmuramoyl-L-alanyl-D-glutamyl-6-carboxy-L-lysyl-D-alanyl-D-alanine (R04617, EC 6.3.2.10). Catalysed by UDP-N-acetylmuramoyl-tripeptide--D-alanyl-D-alanine ligase: murF.
* UDP-N-acetylmuramoyl-L-alanyl-D-glutamyl-6-carboxy-L-lysyl-D-alanyl-D-alanine + di-trans,poly-cis-Undecaprenyl phosphate => Undecaprenyl-diphospho-N-acetylmuramoyl-L-alanyl-D-glutamyl-meso-2,6-diaminopimeloyl-D-alanyl-D-alanine. UDP-N-acetylmuramoyl-L-alanyl-D-glutamyl-6-carboxy-L-lysyl-D-alanyl-D-alanine + di-trans,poly-cis-Undecaprenyl phosphate <=> UMP + Undecaprenyl-diphospho-N-acetylmuramoyl-L-alanyl-D-glutamyl-meso-2,6-diaminopimeloyl-D-alanyl-D-alanine (R05630, EC 2.7.8.13). Catalysed by phospho-N-acetylmuramoyl-pentapeptide-transferase: mraY.
* Undecaprenyl-diphospho-N-acetylmuramoyl-L-alanyl-D-glutamyl-meso-2,6-diaminopimeloyl-D-alanyl-D-alanine => Undecaprenyl-diphospho-N-acetylmuramoyl-(N-acetylglucosamine)-L-alanyl-D-glutamyl-meso-2,6-diaminopimeloyl-D-alanyl-D-alanine. Undecaprenyl-diphospho-N-acetylmuramoyl-L-alanyl-D-glutamyl-meso-2,6-diaminopimeloyl-D-alanyl-D-alanine + UDP-N-acetyl-alpha-D-glucosamine <=> Undecaprenyl-diphospho-N-acetylmuramoyl-(N-acetylglucosamine)-L-alanyl-D-glutamyl-meso-2,6-diaminopimeloyl-D-alanyl-D-alanine + UDP (R05032, EC 2.4.1.227). Catalysed by UDP-N-acetylglucosamine--N-acetylmuramyl-(pentapeptide) pyrophosphoryl-undecaprenol N-acetylglucosamine transferase: murG.
* UDP-N-acetyl-3-(1-carboxyvinyl)-D-glucosamine => UDP-N-acetylmuramate. UDP-N-acetylmuramate + NADP+ <=> UDP-N-acetyl-3-(1-carboxyvinyl)-D-glucosamine + NADPH + H+ (R03192, EC 1.3.1.98). Catalysed by UDP-N-acetylmuramate dehydrogenase: murB.
* D-Alanine <=> D-Alanyl-D-alanine. ATP + 2 D-Alanine <=> ADP + Orthophosphate + D-Alanyl-D-alanine (R01150, EC 6.3.2.4). Catalysed by D-alanine-D-alanine ligase: ddlB (NCTC12898_01027).
* di-trans,poly-cis-Undecaprenyl diphosphate => di-trans,poly-cis-Undecaprenyl phosphate. di-trans,poly-cis-Undecaprenyl diphosphate + H2O <=> di-trans,poly-cis-Undecaprenyl phosphate + Orthophosphate (R05627, EC 3.6.1.27). Catalysed by undecaprenyl-diphosphatase: ybjG (NCTC12898_00468).

Other genes on the map
* mrcA (NCTC12898_00745): Penicillin-binding protein 1A [K05366; EC 2.4.99.28, 3.4.16.4]
* pbpD (NCTC12898_00369): Penicillin-binding protein 4 precursor [K05366; EC 2.4.99.28, 3.4.16.4]
* penA (NCTC12898_01036): Penicillin-binding protein 2 [K03587; EC 3.4.16.4]
* dacA (NCTC12898_00718): D-alanyl-D-alanine carboxypeptidase dacA precursor [K07258; EC 3.4.16.4]

The pathway described above: Peptidoglycan biosynthesis - Bartonella elizabethae
KEGG pathway bez00550
Class: Metabolism > Glycan biosynthesis and metabolism

Peptidoglycan is a macromolecule made of long aminosugar strands cross-linked by short peptides. It forms the cell wall in bacteria surrounding the cytoplasmic membrane. The glycan strands are typically comprised of repeating N-acetylglucosamine (GlcNAc) and N-acetylmuramic acid (MurNAc) disaccharides. Each MurNAc is linked to a peptide of three to five amino acid residues. Disaccharide subunits are first assembled on the cytoplasmic side of the bacterial membrane on a polyisoprenoid anchor (lipid I and II). Polymerization of disaccharide subunits by transglycosylases and cross-linking of glycan strands by transpeptidases occur on the other side of the membrane. Bacterial cell wall biosynthesis inhibitors form a major class of antibiotics.
